MapMan bin: Protein biosynthesis > translation initiation > mRNA loading > eIF4F mRNA unwinding complex
Species: Spirodela polyrhiza
Database: MapMan bin assignment (PLAZA 5.0)
Identifier: 17.4.2.3
Parent bin: Protein biosynthesis > translation initiation > mRNA loading
Child terms with annotated genes: Protein biosynthesis > translation initiation > mRNA loading > eIF4F mRNA unwinding complex > component eIF4E (1); Protein biosynthesis > translation initiation > mRNA loading > eIF4F mRNA unwinding complex > component eIF4G (2)

Protein biosynthesis > translation initiation > mRNA loading > eIF4F mRNA unwinding complex > component eIF4E (1):
Spipo13G0033100

Protein biosynthesis > translation initiation > mRNA loading > eIF4F mRNA unwinding complex > component eIF4G (2):
- Spipo5G0053700
- Spipo5G0053100
